XMP biosynthesis via de novo pathway in Trichuris trichiura

Class: Purine metabolism. Proteins placed by automatic annotation (unreviewed entries).

Sub-pathway: XMP from IMP
Step 1 of 1: IMP dehydrogenase (EC 1.1.1.205). Genes: TTRE_0000519801 (A0A077ZE22), TTRE_0000810901 (A0A077ZJ53)
  IMP + NAD(+) + H2O = XMP + NADH + H(+) [RHEA:11708]
